Pathway: Glycosaminoglycan biosynthesis - heparan sulfate / heparin - Opisthorchis viverrini (Southeast Asian liver fluke)
KEGG pathway ovi00534
Organism: Opisthorchis viverrini (Southeast Asian liver fluke) (Eukaryotes > Animals > other Protostomes > Flatworms)
The steps and any description are KEGG's general ones. This genome's genes are matched to them by orthology.
Only part of this genome's gene assignments is listed here.
Class: Metabolism > Glycan biosynthesis and metabolism

Glycosaminoglycan biosynthesis, linkage tetrasaccharide (module M00057, partly present):
Step 1: [Protein]-L-serine => (Xyl)1 (Ser)1. UDP-D-xylose + [Protein]-L-serine <=> UDP + G00154 (R05925, EC 2.4.2.26). Catalysed by protein xylosyltransferase: T265_01011.
Step 2: (Xyl)1 (Ser)1 => (Gal)1 (Xyl)1 (Ser)1. UDP-D-galactose + G00154 <=> UDP + G00155 (R05926, EC 2.4.1.133). Catalysed by xylosylprotein 4-beta-galactosyltransferase: T265_14975.
Step 3: (Gal)1 (Xyl)1 (Ser)1 => (Gal)2 (Xyl)1 (Ser)1. Reaction R05927.
Step 4: (Gal)2 (Xyl)1 (Ser)1 => (Gal)2 (GlcA)1 (Xyl)1 (Ser)1. UDP-D-glucuronate + G00156 <=> UDP + G00157 (R05928, EC 2.4.1.135). Catalysed by galactosylgalactosylxylosylprotein 3-beta-glucuronosyltransferase 3: T265_10612.

Glycosaminoglycan biosynthesis, heparan sulfate backbone (module M00059, partly present):
Step 1: (Gal)2 (GlcA)1 (Xyl)1 (Ser)1 => (Gal)2 (GlcA)1 (GlcNAc)1 (Xyl)1 (Ser)1. UDP-N-acetyl-D-glucosamine + G00157 <=> UDP + G00162 (R05930, EC 2.4.1.223). Catalysed by alpha-1,4-N-acetylglucosaminyltransferase EXTL3: T265_06473, T265_07036.
Step 2: (Gal)2 (GlcA)1 (GlcNAc)1 (Xyl)1 (Ser)1 => (Gal)2 (GlcA)2 (GlcNAc)1 (Xyl)1 (Ser)1. UDP-D-glucuronate + G00162 <=> UDP + G00163 (R05935, EC 2.4.1.225). Catalysed by glucuronyl/N-acetylglucosaminyl transferase EXT1: T265_05866; glucuronyl/N-acetylglucosaminyl transferase EXT2: T265_05932.
Step 3: (Gal)2 (GlcA)2 (GlcNAc)1 (Xyl)1 (Ser)1 => (Gal)2 (GlcA)2 (GlcNAc)2 (Xyl)1 (Ser)1. UDP-N-acetyl-D-glucosamine + G00163 <=> UDP + G00164 (R05936, EC 2.4.1.224). Catalysed by alpha-1,4-N-acetylglucosaminyltransferase EXTL3: T265_06473, T265_07036.

Further reactions:
* G00164 + UDP-D-glucuronate <=> G00165 + UDP (R10138, EC 2.4.1.225). Catalysed by glucuronyl/N-acetylglucosaminyl transferase EXT1: T265_05866; glucuronyl/N-acetylglucosaminyl transferase EXT2: T265_05932.
* G00165 + UDP-N-acetyl-D-glucosamine <=> G13062 + UDP (R10139, EC 2.4.1.224). Catalysed by glucuronyl/N-acetylglucosaminyl transferase EXT1: T265_05866; glucuronyl/N-acetylglucosaminyl transferase EXT2: T265_05932.

Other genes on the map:
* T265_06313: hypothetical protein [K01793; EC 5.1.3.17]
